Glycosylphosphatidylinositol-anchor biosynthesis in Galemys pyrenaicus

Class: Glycolipid biosynthesis. Proteins placed by automatic annotation (unreviewed entries).

Member: phosphatidylinositol N-acetylglucosaminyltransferase (EC 2.4.1.198). Genes: J0S82_016489 (A0A8J6AE69)
  a 1,2-diacyl-sn-glycero-3-phospho-(1D-myo-inositol) + UDP-N-acetyl-alpha-D-glucosamine = a 6-(N-acetyl-alpha-D-glucosaminyl)-1-(1,2-diacyl-sn-glycero-3-phospho)-1D-myo-inositol + UDP + H(+) [RHEA:14789]
Other members. Genes: J0S82_008439 (A0A8J5ZNY1), J0S82_017427 (A0A8J5ZUL2), J0S82_004845 (A0A8J6A2V5), J0S82_015532 (A0A8J6A6E1), J0S82_005132 (A0A8J6A7P8), J0S82_010813 (A0A8J6AAC1), J0S82_019539 (A0A8J6AC26), J0S82_020533 (A0A8J6AFJ8), J0S82_019910 (A0A8J6AIK9), J0S82_000148 (A0A8J6AMK4), J0S82_011710 (A0A8J6AMQ9), J0S82_004677 (A0A8J6DD84), J0S82_007493 (A0A8J6DGR8), J0S82_007312 (A0A8J6DLW2), J0S82_000184 (A0A8J6DXK2)
